Two-component system - Aeromonas simiae
KEGG pathway asim02020
Organism: Aeromonas simiae (Prokaryotes > Bacteria > other Gammaproteobacteria > Aeromonas)
Genes are placed on KEGG's reference pathway by orthology. The organism may not use every step.
Class: Environmental Information Processing > Signal transduction

Two-component signal transduction systems enable bacteria to sense, respond, and adapt to changes in their environment or in their intracellular state. Each two-component system consists of a sensor protein-histidine kinase (HK) and a response regulator (RR). In the prototypical two-component pathway, the sensor HK phosphorylates its own conserved His residue in response to a signal(s) in the environment. Subsequently, the phosphoryl group of HK is transferred onto a specific Asp residue on the RR. The activated RR can then effect changes in cellular physiology, often by regulating gene expression. Two-component pathways thus often enable cells to sense and respond to stimuli by inducing changes in transcription.

[Interactions and regulation (reference wiring, genes placed by orthology)]
* Orthophosphate is linked to phoR (relation type not given).
* phoR activates phoB by phosphorylation.
* phoB induces expression of FE240_09595 [ALP]/FE240_09600 [ALP].
* Nitrate/Nitrite is linked to narQ (relation type not given).
* narQ activates narL by phosphorylation.
* Magnesium cation is linked to FE240_05525 [phoQ] (relation type not given).
* FE240_05525 [phoQ] activates FE240_05530 [phoP] by phosphorylation.
* Polymyxin B is linked to FE240_05525 [phoQ] (relation type not given).
* Potassium cation is linked to envZ (relation type not given).
* envZ activates ompR by phosphorylation.
* ompR induces expression of FE240_06630 [ompF].
* rstB activates rstA by phosphorylation.
* FE240_18865 [cpxA] activates FE240_18870 [cpxR] by phosphorylation.
* D-Glucose is linked to FE240_04095 [rcsF] (relation type not given).
* csrA induces expression of barA.
* barA activates uvrY by phosphorylation.
* FE240_00330 [evgS]/FE240_04800 [evgS]/FE240_08760 [evgS] activates FE240_00325 [evgA] by phosphorylation.
* L-Noradrenaline/L-Adrenaline activates FE240_12140 [qseC].
* FE240_12140 [qseC] activates FE240_12135 [qseB] by phosphorylation.
* FE240_12135 [qseB] induces expression of FE240_02945 [fliC]/FE240_05695 [fliC]/FE240_05700 [fliC], FE240_05980 [fliA]/FE240_14960 [fliA], pomA group (pomA, motA, FE240_02650 [motA], FE240_06005 [motA]) and FE240_17925 [flhC].
* Potassium cation activates FE240_17605 [kdpD].
* FE240_17605 [kdpD] activates FE240_17610 [kdpE] by phosphorylation.
* FE240_17610 [kdpE] induces expression of kdpB and FE240_17600 [kdpC].
* Ubiquinone/Menaquinone/2-Demethylmenaquinone inhibits arcB.
* arcB activates arcA by phosphorylation.
* glnD activates glnB.
* glnB activates FE240_00185 [glnL].
* FE240_00185 [glnL] activates FE240_00180 [glnG] by phosphorylation.
* FE240_00180 [glnG] induces expression of FE240_00195 [glnA]/FE240_18215 [glnA].
* Nitrogen is linked to FE240_00185 [glnL] (relation type not given).
* FE240_14375 [rpoN] induces expression of FE240_14145 [pilA].
* L-Noradrenaline/L-Adrenaline is linked to FE240_12140 [qseC] (relation type not given).
* FE240_12140 [qseC] indirectly activates FE240_02175 [glrK].
* FE240_02175 [glrK] activates the complex of FE240_02185 [glrR] + FE240_14375 [rpoN] by phosphorylation.
* The complex of FE240_05995 [cheA] + FE240_11335 [aer] group (FE240_11335 [aer], FE240_11340 [aer], FE240_02725 [mcp], FE240_02985 [mcp], FE240_03680 [mcp], FE240_04940 [mcp], FE240_04945 [mcp], FE240_06400 [mcp], FE240_06965 [mcp], FE240_06970 [mcp], FE240_08075 [mcp], FE240_10370 [mcp], FE240_11615 [mcp], FE240_14550 [mcp], FE240_14665 [mcp], FE240_14725 [mcp], FE240_15245 [mcp], FE240_15820 [mcp], FE240_16220 [mcp], FE240_16750 [mcp], FE240_17325 [mcp]) + FE240_06020 [cheW]/FE240_06025 [cheW] activates cheY, FE240_06000 [cheB] and FE240_01505 [cheV] group (FE240_01505 [cheV], FE240_02765 [cheV], FE240_05630 [cheV], FE240_13180 [cheV]) by phosphorylation.
* FE240_06000 [cheB] inhibits FE240_11335 [aer] group by demethylation.
* FE240_05635 [cheR] activates FE240_11335 [aer] group by methylation.
* FE240_09985 [flrA] induces expression of FE240_09980 [flrB].
* FE240_09980 [flrB] activates FE240_09975 [flrC]/FE240_15095 [flrC] by phosphorylation.
* FE240_14375 [rpoN] induces expression of FE240_09980 [flrB].
* flgM inhibits FE240_05980 [fliA]/FE240_14960 [fliA].

[Genes]
* phoR (FE240_11880): phosphate regulon sensor histidine kinase PhoR [K07636; EC 2.7.13.3]
* phoB (FE240_11885): phosphate regulon transcriptional regulatory protein PhoB [K07657]
* FE240_09595: alkaline phosphatase [K01077; EC 3.1.3.1]
* FE240_09600: alkaline phosphatase [K01077; EC 3.1.3.1]
* pstS (FE240_11875): phosphate ABC transporter substrate-binding protein PstS family protein [K02040]
* FE240_05525: GHKL domain-containing protein [K07637; EC 2.7.13.3]
* FE240_05530: response regulator [K07660]
* envZ (FE240_00445): two-component system sensor histidine kinase EnvZ [K07638; EC 2.7.13.3]
* ompR (FE240_00440): two-component system response regulator OmpR [K07659]
* FE240_06630: porin [K09476]
* FE240_18865: HAMP domain-containing protein [K07640; EC 2.7.13.3]
* FE240_18870: response regulator [K07662]
* rstB (FE240_18405): two-component system sensor histidine kinase RstB [K07639; EC 2.7.13.3]
* rstA (FE240_18410): two-component system response regulator RstA [K07661]
* FE240_18335: efflux RND transporter periplasmic adaptor subunit [K07798]
* FE240_18340: efflux RND transporter permease subunit [K07787]
* FE240_12140: HAMP domain-containing protein [K07645; EC 2.7.13.3]
* FE240_12135: response regulator [K07666]
* FE240_17925: regulator [K02402]
* FE240_02945: Lateral flagellin [K02406]
* FE240_05695: flagellin [K02406]
* FE240_05700: flagellin [K02406]
* FE240_05980: RNA polymerase sigma factor FliA [K02405]
* FE240_14960: FliA/WhiG family RNA polymerase sigma factor [K02405]
* FE240_02650: flagellar motor protein [K02556]
* pomA (FE240_02850): flagellar motor protein PomA [K02556]
* FE240_06005: flagellar motor protein [K02556]
* motA (FE240_14955): flagellar motor stator protein MotA [K02556]
* FE240_17605: sensor histidine kinase KdpD [K07646; EC 2.7.13.3]
* FE240_17610: response regulator [K07667]
* kdpB (FE240_17595): potassium-transporting ATPase subunit KdpB [K01547; EC 7.2.2.6]
* FE240_17600: potassium-transporting ATPase subunit C [K01548]
* FE240_16275: cytochrome C [K03532]
* FE240_04160: molecular chaperone TorD [K03533]
* arcB (FE240_13115): aerobic respiration two-component sensor histidine kinase ArcB [K07648; EC 2.7.13.3]
* arcA (FE240_04120): two-component system response regulator ArcA [K07773]
* dnaA (FE240_17650): chromosomal replication initiator protein DnaA [K02313]
* FE240_12205: anaerobic C4-dicarboxylate transporter [K07792]
* FE240_11460: NAD-dependent malic enzyme [K00027; EC 1.1.1.38]
* FE240_11765: NAD-dependent malic enzyme [K00027; EC 1.1.1.38]
* narQ (FE240_09935): nitrate/nitrite two-component system sensor histidine kinase NarQ [K07674; EC 2.7.13.3]
* narL (FE240_09940): two-component system response regulator NarL [K07685]
* frdA (FE240_02515): fumarate reductase (quinol) flavoprotein subunit [K00244; EC 1.3.5.1]
* FE240_02510: succinate dehydrogenase/fumarate reductase iron-sulfur subunit [K00245; EC 1.3.5.1]
* FE240_02505: fumarate reductase subunit C [K00246]
* frdD (FE240_02500): fumarate reductase subunit FrdD [K00247]
* FE240_04095: exopolysaccharide biosynthesis protein [K06080]
* barA (FE240_13490): two-component sensor histidine kinase BarA [K07678; EC 2.7.13.3]
* uvrY (FE240_08885): two-component system response regulator UvrY [K07689]
* csrA (FE240_14635): carbon storage regulator CsrA [K03563]
* FE240_00330: transporter substrate-binding domain-containing protein [K07679; EC 2.7.13.3]
* FE240_04800: transporter substrate-binding domain-containing protein [K07679; EC 2.7.13.3]
* FE240_08760: transporter substrate-binding domain-containing protein [K07679; EC 2.7.13.3]
* FE240_00325: response regulator transcription factor [K07690]
* FE240_13420: fimbrial biogenesis outer membrane usher protein [K07347]
* glnD (FE240_11735): bifunctional uridylyltransferase/uridylyl-removing protein GlnD [K00990; EC 2.7.7.59]
* glnB (FE240_02230): nitrogen regulatory protein P-II [K04751]
* FE240_00185: nitrogen regulation protein NR(II) [K07708; EC 2.7.13.3]
* FE240_00180: nitrogen regulation protein NR(I) [K07712]
* FE240_00195: glutamate--ammonia ligase [K01915; EC 6.3.1.2]
* FE240_18215: glutamine synthetase [K01915; EC 6.3.1.2]
* FE240_08445: thiolase family protein [K00626; EC 2.3.1.9]
* FE240_13855: dicarboxylate/amino acid:cation symporter [K11103]
* FE240_14375: RNA polymerase factor sigma-54 [K03092]
* FE240_14145: prepilin-type N-terminal cleavage/methylation domain-containing protein [K02650]
* FE240_02175: HAMP domain-containing protein [K07711; EC 2.7.13.3]
* FE240_02185: response regulator [K07715]
* hybO (FE240_15185): hydrogenase 2 small subunit [K06282; EC 1.12.99.6]
* hybC (FE240_15170): hydrogenase 2 large subunit [K06281; EC 1.12.99.6]
* FE240_05635: chemotaxis protein CheR [K00575; EC 2.1.1.80]
* FE240_02725: methyl-accepting chemotaxis protein [K03406]
* FE240_02985: methyl-accepting chemotaxis protein [K03406]
* FE240_03680: methyl-accepting chemotaxis protein [K03406]
* FE240_04940: methyl-accepting chemotaxis protein [K03406]
* FE240_04945: methyl-accepting chemotaxis protein [K03406]
* FE240_06400: HAMP domain-containing protein [K03406]
* FE240_06965: PAS domain S-box protein [K03406]
* FE240_06970: methyl-accepting chemotaxis protein [K03406]
* FE240_08075: methyl-accepting chemotaxis protein [K03406]
* FE240_10370: methyl-accepting chemotaxis protein [K03406]
* FE240_11615: PAS domain S-box protein [K03406]
* FE240_14550: methyl-accepting chemotaxis protein [K03406]
* FE240_14665: methyl-accepting chemotaxis protein [K03406]
* FE240_14725: methyl-accepting chemotaxis protein [K03406]
* FE240_15245: methyl-accepting chemotaxis protein [K03406]
* FE240_15820: methyl-accepting chemotaxis protein [K03406]
* FE240_16220: methyl-accepting chemotaxis protein [K03406]
* FE240_16750: methyl-accepting chemotaxis protein [K03406]
* FE240_17325: bacteriohemerythrin [K03406]
* FE240_11335: methyl-accepting chemotaxis protein [K03776]
* FE240_11340: methyl-accepting chemotaxis protein [K03776]
* FE240_06020: chemotaxis protein CheW [K03408]
* FE240_06025: chemotaxis protein CheW [K03408]
* FE240_05995: chemotaxis protein CheA [K03407; EC 2.7.13.3]
* cheY (FE240_05985): chemotaxis protein CheY [K03413]
* FE240_06000: chemotaxis response regulator protein-glutamate methylesterase [K03412; EC 3.1.1.61, 3.5.1.44]
* FE240_01505: chemotaxis protein CheV [K03415]
* FE240_02765: chemotaxis protein CheV [K03415]
* FE240_05630: chemotaxis protein CheV [K03415]
* FE240_13180: chemotaxis protein CheV [K03415]
* FE240_04680: TetR/AcrR family transcriptional regulator [K10913]
* FE240_09985: sigma-54-dependent Fis family transcriptional regulator [K10941]
* FE240_09980: PAS domain-containing protein [K10942; EC 2.7.13.3]
* FE240_09975: sigma-54-dependent Fis family transcriptional regulator [K10943]
* FE240_15095: sigma-54-dependent Fis family transcriptional regulator [K10943]
* crp (FE240_13225): cAMP-activated global transcriptional regulator CRP [K10914]
* glsB (FE240_01225): glutaminase B [K01425; EC 3.5.1.2]
* petA (FE240_14320): ubiquinol-cytochrome c reductase iron-sulfur subunit [K00411; EC 7.1.1.8]
* FE240_14315: cytochrome bc complex cytochrome b subunit [K00412]
* FE240_14310: cytochrome c1 [K00413]
* ccoN (FE240_08615): cytochrome-c oxidase, cbb3-type subunit I [K00404; EC 7.1.1.9]
* ccoO (FE240_08620): cytochrome-c oxidase, cbb3-type subunit II [K00405]
* FE240_08625: cbb3-type cytochrome c oxidase subunit 3 [K00407]
* ccoP (FE240_08630): cytochrome-c oxidase, cbb3-type subunit III [K00406]
* cydA (FE240_03560): cytochrome ubiquinol oxidase subunit I [K00425; EC 7.1.1.7]
* FE240_09745: cytochrome bd-I ubiquinol oxidase subunit CydA [K00425; EC 7.1.1.7]
* cydB (FE240_03565): cytochrome d ubiquinol oxidase subunit II [K00426; EC 7.1.1.7]
* cydB (FE240_09740): cytochrome d ubiquinol oxidase subunit II [K00426; EC 7.1.1.7]
* cydX (FE240_03570): cytochrome bd-I oxidase subunit CydX [K00424; EC 7.1.1.7]
* FE240_09735: cytochrome bd oxidase small subunit, CydX/CbdX family [K00424; EC 7.1.1.7]
* FE240_03860: TolC family protein [K12340]
* tolC (FE240_13615): outer membrane channel protein TolC [K12340]
* FE240_12905: polysaccharide export protein EpsE [K01991]
* FE240_04865: glycosyl hydrolase [K01179; EC 3.2.1.4]
* FE240_12870: glycoside hydrolase family 5 protein [K01179; EC 3.2.1.4]
* FE240_09950: response regulator [K20974; EC 2.7.13.3]
* flgM (FE240_05620): flagellar biosynthesis anti-sigma factor FlgM [K02398]
* flgM (FE240_15045): flagellar biosynthesis anti-sigma factor FlgM [K02398]
